# Protein translocation > nucleus > nucleocytoplasmic transport > RanGDP-specific nuclear import factor (NTF2)

Organism: Amborella trichopoda
Source: MapMan bin assignment (PLAZA 5.0)

Genes assigned to this bin (2):
- ATR0561G147
- ATR0697G237

Identifier: 23.5.1.6
Parent bin: Protein translocation > nucleus > nucleocytoplasmic transport
